Pathway: Protein processing in endoplasmic reticulum - Penaeus vannamei (Pacific white shrimp)
KEGG pathway pvm04141
Organism: Penaeus vannamei (Pacific white shrimp) (Eukaryotes > Animals > other Arthropods > Crustaceans)
Genes are placed on KEGG's reference pathway by orthology. The organism may not use every step.
Class: Genetic Information Processing > Folding, sorting and degradation

Interactions and regulation (reference wiring, genes placed by orthology):
  Key: -> activation, -| inhibition, => induced expression, =| repressed expression, --- binding, -+- dissociation, ..> indirect effect, -/- lost interaction, ... state change.
  Sec13/Sec31 --- Sec23/Sec24AB/Sec24CD; Sar1
  113803790 [PREB] -> Sar1
  Ero1L -> Pdi group (Pdi, CaBP1, prtp, 113806841 [PDIA4])
  113807495 [BCAP31] --- the complex of SsRbeta group (SsRbeta, Tapdelta, 113802009 [SSR1], 138861182 [SSR1], 138861258 [SSR1], 113824060 [SSR3]) + Sec61beta group (Sec61beta, 113809516 [SEC61A], 113823952 [SEC61A], 138860353 [SEC61A])
  Svip -| Gint3 group (Gint3, p47, 113820304 [UBXN1_4], 113821255 [UBXN1_4]); Npl4
  Npl4 --- Ufd1
  113830140 [EIF2AK3] -> eIF2alpha (phosphorylation)
  wfs1 -| Atf6

Genes:
  113809516: protein transport protein Sec61 subunit alpha [K10956]
  113823952: protein transport protein Sec61 subunit alpha-like 1 [K10956]
  138860353: protein transport protein Sec61 subunit alpha-like 1 [K10956]
  Sec61beta (113809401): protein transport protein Sec61 subunit beta [K09481]
  Trp1 (113815000): translocation protein SEC62 isoform X3 [K12275]
  Sec63 (113809130): translocation protein SEC63 homolog isoform X1 [K09540]
  113802110: dolichyl-diphosphooligosaccharide--protein glycosyltransferase subunit 1 [K12666]
  OstDelta (113817801): dolichyl-diphosphooligosaccharide--protein glycosyltransferase subunit 2 isoform X1 [K12667]
  Dad1 (113807651): dolichyl-diphosphooligosaccharide--protein glycosyltransferase subunit DAD1 [K12668]
  113800222: dolichyl-diphosphooligosaccharide--protein glycosyltransferase subunit STT3B [K07151; EC 2.4.99.18]
  113828446: dolichyl-diphosphooligosaccharide--protein glycosyltransferase subunit STT3B [K07151; EC 2.4.99.18]
  Ostgamma (113806642): tumor suppressor candidate 3 isoform X1 [K19478]
  113826234: oligosaccharyltransferase complex subunit OSTC [K26501]
  kud (113809629): transmembrane protein 258 [K26502]
  113803520: keratinocyte-associated protein 2 isoform X1 [K28202]
  GCS1 (113810984): mannosyl-oligosaccharide glucosidase isoform X1 [K01228; EC 3.2.1.106]
  113826878: ribosome-binding protein 1 isoform X1 [K14000]
  Grp170 (113817797): hypoxia up-regulated protein 1 isoform X1 [K09486]
  Hsc70-3 (113818927): endoplasmic reticulum chaperone BiP [K09490; EC 5.6.1.10]
  113824066: endoplasmic reticulum chaperone BiP [K09490; EC 5.6.1.10]
  shv (113830144): dnaJ homolog shv isoform X1 [K09517]
  P58IPK (113810631): dnaJ homolog subfamily C member 3 [K09523]
  113805237: dnaJ homolog subfamily C member 10 isoform X1 [K09530; EC 1.8.4.-]
  Gp93 (113825048): endoplasmin isoform X2 [K09487]
  GCS2alpha (113812167): neutral alpha-glucosidase AB [K05546; EC 3.2.1.207]
  GCS2beta (113801053): glucosidase 2 subunit beta isoform X1 [K08288]
  Cnx99A (113804062): calnexin [K08054]
  ERp60 (113805532): protein disulfide-isomerase A3 [K08056; EC 5.3.4.1]
  Calr (113823527): calreticulin [K08057]
  alpha-Man-Ia (113800476): mannosyl-oligosaccharide 1,2-alpha-mannosidase IA [K01230; EC 3.2.1.113]
  alpha-Man-Ib (113818476): endoplasmic reticulum mannosyl-oligosaccharide 1,2-alpha-mannosidase isoform X1 [K23741; EC 3.2.1.209]
  113829606: vesicular integral-membrane protein VIP36 [K10082]
  ergic53 (113824082): protein ERGIC-53 isoform X3 [K10080]
  113803790: guanine nucleotide-exchange factor SEC12 [K14003]
  Sar1 (113823908): small COPII coat GTPase SAR1 [K07953; EC 3.6.5.-]
  Sec13 (113829132): protein SEC13 homolog [K14004]
  Sec31 (113806208): protein transport protein Sec31A isoform X1 [K14005]
  Sec23 (113826651): protein transport protein Sec23A isoform X1 [K14006]
  Sec24AB (113800387): protein transport protein Sec24A isoform X1 [K14007]
  Sec24CD (113815511): protein transport protein Sec24C [K14007]
  Uggt (113815034): UDP-glucose:glycoprotein glucosyltransferase 1 [K11718; EC 2.4.1.-]
  113799919: ER degradation-enhancing alpha-mannosidase-like protein 1 [K10084]
  Edem1 (113812400): ER degradation-enhancing alpha-mannosidase-like protein 2 [K10085]
  Edem2 (113823375): ER degradation-enhancing alpha-mannosidase-like protein 3 isoform X1 [K10086]
  Pdi (113829528): protein disulfide-isomerase isoform X1 [K09580; EC 5.3.4.1]
  113806841: protein disulfide-isomerase A4 [K09582; EC 5.3.4.1]
  CaBP1 (113821105): protein disulfide-isomerase A6 homolog [K09584; EC 5.3.4.1]
  prtp (113826971): thioredoxin domain-containing protein 5 [K13984; EC 5.3.4.1]
  Ero1L (113816601): ERO1-like protein alpha [K10950; EC 1.8.4.-]
  138860902: protein OS-9-like [K10088]
  113823957: endoplasmic reticulum lectin 1 [K14008]
  113802009: translocon-associated protein subunit alpha [K13249]
  138861182: translocon-associated protein subunit alpha-like [K13249]
  138861258: translocon-associated protein subunit alpha-like [K13249]
  SsRbeta (113807959): translocon-associated protein subunit beta [K13250]
  113824060: translocon-associated protein subunit gamma [K13251]
  Tapdelta (113827277): translocon-associated protein subunit delta [K04571]
  113807495: B-cell receptor-associated protein 31 [K14009]
  TRAM (113828889): translocating chain-associated membrane protein 1 isoform X2 [K14010]
  Der-1 (113806641): derlin-1 [K11519]
  Der-2 (113807074): derlin-2 [K13989]
  113820304: UBX domain-containing protein 1 isoform X2 [K24348]
  113821255: UBX domain-containing protein 4 isoform X1 [K24348]
  Gint3 (113800039): UBX domain-containing protein 6 [K14011]
  p47 (113813043): NSFL1 cofactor p47 [K14012]
  Svip (113810112): uncharacterized protein Svip [K14014]
  Npl4 (113830312): nuclear protein localization protein 4 homolog [K14015]
  Ufd1 (113817209): ubiquitin recognition factor in ER-associated degradation protein 1 isoform X1 [K14016]
  113802270: heat shock 70 kDa protein-like [K03283]
  113802271: heat shock 70 kDa protein-like [K03283]
  113805260: heat shock 70 kDa protein cognate 4 [K03283]
  113805304: heat shock cognate 71 kDa protein [K03283]
  113815640: heat shock 70 kDa protein cognate 4 [K03283]
  113817372: heat shock cognate 70 kDa protein [K03283]
  113825744: heat shock 70 kDa protein cognate 4-like [K03283]
  113825746: heat shock 70 kDa protein cognate 4-like [K03283]
  113825747: heat shock 70 kDa protein cognate 4 [K03283]
  113825748: heat shock 70 kDa protein cognate 4-like [K03283]
  Droj2 (113805977): dnaJ homolog subfamily A member 1 [K09502]
  113817984: dnaJ homolog subfamily A member 2 isoform X1 [K09503]
  113806163: dnaJ homolog subfamily B member 14 [K09518]
  Csp (113818047): dnaJ homolog subfamily C member 5 isoform X15 [K09525]
  113806042: heat shock protein HSP 90-alpha-like [K04079]
  113806043: heat shock protein HSP 90-alpha [K04079]
  138859059: heat shock protein HSP 90-alpha-like [K04079]
  113817095: BAG family molecular chaperone regulator 1 isoform X1 [K09555]
  113802226: hsp70-binding protein 1 [K09562]
  113827261: alpha-crystallin A chain [K09542]
  138862722: protein lethal(2)essential for life-like [K09542]
  Plap (113815994): phospholipase A-2-activating protein [K14018]
  Rad23 (113820273): UV excision repair protein RAD23 homolog A [K10839]
  Ubqn (113803086): ubiquilin-1 [K04523]
  113809738: ataxin-3-like isoform X1 [K11863; EC 3.4.22.-]
  113830140: eukaryotic translation initiation factor 2-alpha kinase isoform X1 [K08860; EC 2.7.11.1]
  eIF2alpha (113822941): eukaryotic translation initiation factor 2 subunit 1 [K03237]
  Atf6 (113822238): cyclic AMP-dependent transcription factor ATF-6 alpha isoform X1 [K09054]
  wfs1 (113804408): wolframin [K14020]
  S1P (113811507): membrane-bound transcription factor site-1 protease [K08653; EC 3.4.21.112]
  S2P (113799959): membrane-bound transcription factor site-2 protease isoform X1 [K07765; EC 3.4.24.85]
  113818481: serine/threonine-protein kinase/endoribonuclease IRE1 isoform X1 [K08852; EC 2.7.11.1, 3.1.26.-]
  Ask1 (113816913): mitogen-activated protein kinase kinase kinase 15 isoform X1 [K04426; EC 2.7.11.25]
  113819710: stress-activated protein kinase JNK-like isoform X1 [K04440; EC 2.7.11.24]
  138860386: stress-activated protein kinase JNK-like isoform X1 [K04440; EC 2.7.11.24]
  113828239: E3 ubiquitin-protein ligase MARCHF6 isoform X3 [K10661; EC 2.3.2.27]
  113807606: ubiquitin-conjugating enzyme E2 J1 [K10578; EC 2.3.2.23]
  113815040: ubiquitin-conjugating enzyme E2 J2 [K04554; EC 2.3.2.23]
  Ube2g1 (113818230): ubiquitin-conjugating enzyme E2 G1 [K10575; EC 2.3.2.23]
  113829295: ubiquitin-conjugating enzyme E2 G2 [K04555; EC 2.3.2.23]
  113829697: ubiquitin-conjugating enzyme E2 G2 isoform X2 [K04555; EC 2.3.2.23]
  sip3 (113810228): E3 ubiquitin-protein ligase synoviolin B [K10601; EC 2.3.2.27]
  113805168: E3 ubiquitin-protein ligase RNF185 isoform X1 [K10666; EC 2.3.2.27]
  113805169: E3 ubiquitin-protein ligase RNF185-like isoform X1 [K10666; EC 2.3.2.27]
  113811158: selenoprotein S isoform X1 [K14025]
  113805076: protein sel-1 homolog 2-like [K14026]
  113804207: E3 ubiquitin-protein ligase AMFR isoform X1 [K10636; EC 2.3.2.36]
  113813336: uncharacterized protein [K06689; EC 2.3.2.23]
  113813338: ubiquitin-conjugating enzyme E2 D2B [K06689; EC 2.3.2.23]
  113813339: ubiquitin-conjugating enzyme E2 D2B [K06689; EC 2.3.2.23]
  113829090: ubiquitin-conjugating enzyme E2-17 kDa [K06689; EC 2.3.2.23]
  113829108: ubiquitin-conjugating enzyme E2 2 [K06689; EC 2.3.2.23]
  park (113806358): E3 ubiquitin-protein ligase parkin [K04556; EC 2.3.2.31]
  Roc1a (113818542): RING-box protein 1A [K03868; EC 2.3.2.32]
  Cul1 (113816603): cullin-1 [K03347]
  SkpA (113812043): S-phase kinase-associated protein 1 [K03094]
  113812049: F-box only protein 44 isoform X1 [K10100]
